Organism: Homo sapiens
Evidence: text mining, prediction, high-throughput screens or automatic expansion of pathway diagrams; not curated as such by hand

Text-mined or predicted regulation:
NFE2L2 (Nuclear factor erythroid 2-related factor 2) induces transcription of [this gene product] [ExTRI, GEREDB; PMID 17300881]
Transcription factors without a cited paper, each regulates transcription of [this gene product]: CEBPA, CTCF, E2F4, EGR1, ESR1, FOS, FOXA1, FOXP1, HNF4A, MITF, STAT1, TAL1, ZNF263 [PAZAR, DoRothEA confidence D]; ETS1 [HOCOMOCO, JASPAR, PAZAR, DoRothEA confidence C]; NRF1 [ENCODE-proximal]; SNAPC4, ZFX [ReMap, DoRothEA confidence D]

Target: TOMM20
Identifier: Q15388
Protein name: Mitochondrial import receptor subunit TOM20 homolog